Organism: Quercus lobata
Source: MapMan bin assignment (PLAZA 5.0)

Genes assigned to this bin (1):
- MTLPD1 (mitochondrial lipoamide dehydrogenase 1)

MapMan bin: Cellular respiration > pyruvate oxidation > mitochondrial pyruvate dehydrogenase complex > dihydrolipoamide dehydrogenase component E3
Identifier: 2.2.1.3
Parent bin: Cellular respiration > pyruvate oxidation > mitochondrial pyruvate dehydrogenase complex
